Chlorophyll biosynthesis in Parasynechococcus marenigrum WH 8102

Class: Porphyrin-containing compound metabolism. Proteins placed by automatic annotation (unreviewed entries).

Member: magnesium chelatase (EC 6.6.1.1). Genes: chlI (SYNW0716, Q7TTW5), chlD (SYNW0213, Q7TTX8)
  protoporphyrin IX + Mg(2+) + ATP + H2O = Mg-protoporphyrin IX + ADP + phosphate + 3 H(+) [RHEA:13961]
Member: 3,8-divinyl protochlorophyllide a 8-vinyl-reductase (NADPH) (EC 1.3.1.75). Genes: SYNW0963 (Q7U7L8)
  protochlorophyllide a + NADP(+) = 3,8-divinyl protochlorophyllide a + NADPH + H(+) [RHEA:48884]
Other members. Genes: pcr/por (SYNW1726, Q7U5I1), pcr/por (SYNW1129, Q7U757)
